A KEGG organism pathway
Organism: Rubrivivax gelatinosus (Prokaryotes > Bacteria > Betaproteobacteria > Rubrivivax)
The steps and any description are KEGG's general ones. This genome's genes are matched to them by orthology.

Reactions:
- Formamide => Ammonia. Formamide + H2O <=> Formate + Ammonia (R00524, EC 3.5.1.49). Catalysed by formamidase: fmdA (RGE_20560).
- L-Asparagine => L-Aspartate. L-Asparagine + H2O <=> L-Aspartate + Ammonia (R00485, EC 3.5.1.1). Catalysed by L-asparaginase: ansB (RGE_23980).
- 3-Cyano-L-alanine => gamma-Glutamyl-beta-cyanoalanine. 3-Cyano-L-alanine + L-Glutamate <=> gamma-Glutamyl-beta-cyanoalanine + H2O (R03970, EC 2.3.2.2). Catalysed by gamma-glutamyltranspeptidase / glutathione hydrolase: acyI (RGE_21730), ggt (RGE_37500).
- 3-Aminopropiononitrile => gamma-Glutamyl-beta-aminopropiononitrile. 3-Aminopropiononitrile + L-Glutamate <=> gamma-Glutamyl-beta-aminopropiononitrile + H2O (R03971, EC 2.3.2.2). Catalysed by gamma-glutamyltranspeptidase / glutathione hydrolase: acyI, ggt.
- Glycine <=> L-Serine. 5,10-Methylenetetrahydrofolate + Glycine + H2O <=> Tetrahydrofolate + L-Serine (R00945, EC 2.1.2.1). Catalysed by glycine hydroxymethyltransferase: RGE_02450, glyA (RGE_38960).

This pathway is Cyanoamino acid metabolism - Rubrivivax gelatinosus.
KEGG pathway rge00460
Class: Metabolism > Metabolism of other amino acids
